7,8-dihydroneopterin triphosphate biosynthesis in Alteribacillus persepolensis

Class: Cofactor biosynthesis. Proteins placed by automatic annotation (unreviewed entries).

Sub-pathway: 7,8-dihydroneopterin triphosphate from GTP
Step 1 of 1: GTP cyclohydrolase I (EC 3.5.4.16). Genes: folE (SAMN05192534_101539, A0A1G7ZH19)
  GTP + H2O = 7,8-dihydroneopterin 3'-triphosphate + formate + H(+) [RHEA:17473]
